Malonyl-CoA biosynthesis in Zophobihabitans entericus

Class: Lipid metabolism. Proteins placed by automatic annotation (unreviewed entries).

Sub-pathway: malonyl-CoA from acetyl-CoA
Step 1 of 1: biotin carboxylase (EC 6.3.4.14). Genes: accC (IPMB12_02910, A0A6G9IA66)
  N(6)-biotinyl-L-lysyl-[protein] + hydrogencarbonate + ATP = N(6)-carboxybiotinyl-L-lysyl-[protein] + ADP + phosphate + H(+) [RHEA:13501]
Step 1 of 1: acetyl-CoA carboxytransferase (EC 2.1.3.15). Genes: accD (IPMB12_02405, A0A6G9I8U6), accA (IPMB12_01100, A0A6G9IDP6)
  N(6)-carboxybiotinyl-L-lysyl-[protein] + acetyl-CoA = N(6)-biotinyl-L-lysyl-[protein] + malonyl-CoA [RHEA:54728]
